1802.11 (emmamglass/ProbioticsAndWomensHealth): Valine, leucine and isoleucine biosynthesis
Organism: Mycobacterium farcinogenes
17 reactions and 17 genes.
The model file names no subsystems; reactions are grouped by the subsystem or pathway that their identifiers have in BiGG, VMH, KEGG or MetaCyc, so a group may be only a fragment of its pathway.
The model names genes by KEGG entries, such as mft:XA26_23660. These are probably homologs, not this organism's own genes.

reaction | equation | compartment | EC | gene rule | PMID
(R)-2-Methylmalate Hydro-Lyase | D-Citramalate <=> H2O + Citraconate | cytosol | 4.2.1.35 | mft:XA26_23660 or msm:MSMEG_6854 or myv:G155_11490 or msm:MSMEG_6853 | -
2-methylmaleate hydratase | Citraconate + H2O <=> D-erythro-3-Methylmalate | cytosol | - | mft:XA26_23660 or msm:MSMEG_6854 or myv:G155_11490 or msm:MSMEG_6853 | -
(2R,3S)-3-methylmalate:NAD+ oxidoreductase | NAD + D-erythro-3-Methylmalate => NADH + CO2 + 2-Oxobutyrate | cytosol | 1.1.1.85 | mft:XA26_31350 or myv:G155_11435 | -
Acetolactate Synthase | Pyruvate + H+ + 2-Oxobutyrate <=> CO2 + 2-Aceto-2-hydroxybutanoate | cytosol | 2.2.1.6 | mft:XA26_38170 or msa:Mycsm_04004 or mft:XA26_14860 or myv:G155_11405 or mft:XA26_23480 | -
(S)-2-Aceto-2-hydroxybutanoate:NADP+ oxidoreductase (isomerizing) | 2-Aceto-2-hydroxybutanoate <=> (R)-3-Hydroxy-3-methyl-2-oxopentanoate | cytosol | 1.1.1.86, 5.4.99.3 | myv:G155_11410 | -
(R)-2,3-Dihydroxy-3-methylpentanoate:NADP+ oxidoreductase | 2,3-Dihydroxy-3-methylvalerate + NADP <=> NADPH + H+ + (R)-3-Hydroxy-3-methyl-2-oxopentanoate | cytosol | 1.1.1.86 | myv:G155_11410 | -
Isopropylmalate Isomerase | 3-Isopropylmalate <=> H2O + 2-Isopropylmaleate | cytosol | 4.2.1.33 | mft:XA26_23660 or msm:MSMEG_6854 or myv:G155_11490 or msm:MSMEG_6853 | -
Isopropylmalate Isomerase | 2-Isopropylmalate <=> 2-Isopropylmaleate + H2O | cytosol | 4.2.1.33 | mft:XA26_23660 or msm:MSMEG_6854 or myv:G155_11490 or msm:MSMEG_6853 | -
(S)-2-acetolactate pyruvate-lyase (carboxylating) | 2 Pyruvate + H+ => CO2 + (2S)-2-hydroxy-2-methyl-3-oxobutanoate | cytosol | 2.2.1.6, 4.1.3.18 | mft:XA26_38170 or msa:Mycsm_04004 or mft:XA26_14860 or myv:G155_11405 or mft:XA26_23480 | -
(R)-2,3-Dihydroxy-3-methylbutanoate:NADP+ oxidoreductase (isomerizing) | NADPH + H+ + (2S)-2-hydroxy-2-methyl-3-oxobutanoate <=> (2R)-2,3-dihydroxy-3-methylbutanoate + NADP | cytosol | 1.1.1.86 | myv:G155_11410 | -
(R)-2,3-Dihydroxy-3-methylbutanoate hydro-lyase | (2R)-2,3-dihydroxy-3-methylbutanoate => H2O + 3-Methyl-2-oxobutanoate | cytosol | 4.2.1.9 | myv:G155_00900 | -
2-Isopropylmalate Synthase | 3-Methyl-2-oxobutanoate + H2O + Acetyl-CoA => CoA + H+ + 2-Isopropylmalate | cytosol | 2.3.3.13, 4.1.3.12 | mft:XA26_30430 or chre:IE160_05345 or myv:G155_27930 | -
Valine--Pyruvate Aminotransferase | Pyruvate + L-Valine <=> L-Alanine + 3-Methyl-2-oxobutanoate | cytosol | 2.6.1.66 | myv:G155_03425 | -
(S)-2-Acetolactate methylmutase | (2S)-2-hydroxy-2-methyl-3-oxobutanoate <=> 2-Oxo-3-hydroxyisovalerate | cytosol | 1.1.1.86, 5.4.99.3 | myv:G155_11410 | -
(R)-2,3-Dihydroxy-3-methylbutanoate:NADP+ oxidoreductase | NADP + 2,3-Dihydroxy-isovalerate <=> NADPH + H+ + 2-Oxo-3-hydroxyisovalerate | cytosol | 1.1.1.86 | myv:G155_11410 | -
(2R,3S)-3-isopropylmalate:NAD+ oxidoreductase | NAD + 3-Isopropylmalate <=> 2-isopropyl-3-oxosuccinate + NADH + H+ | cytosol | 1.1.1.85 | mft:XA26_31350 or myv:G155_11435 | -
Dihydroxy-Acid Dehydratase | 2,3-Dihydroxy-3-methylvalerate => 3MOP + H2O | cytosol | 4.2.1.9 | myv:G155_00900 | -

Genes: mft:XA26_23660, msm:MSMEG_6854, myv:G155_11490, msm:MSMEG_6853, mft:XA26_38170, msa:Mycsm_04004, mft:XA26_14860, myv:G155_11405, mft:XA26_23480, mft:XA26_30430, chre:IE160_05345, myv:G155_27930, mft:XA26_31350, myv:G155_11435, myv:G155_11410, myv:G155_00900, myv:G155_03425